Protein neddylation in Ziziphus jujuba

Class: Protein modification. Proteins placed by automatic annotation (unreviewed entries).

Other members. Genes: LOC107403922 (A0A6P3YVM6), LOC107423260 (A0A6P4A019)
